MapMan bin: External stimuli response > pathogen > pattern-triggered immunity (PTI) network > bacterial elicitor response > protein kinase (BSK1)
Species: Calamus simplicifolius
Database: MapMan bin assignment (PLAZA 5.0)
Identifier: 26.9.1.1.2
Parent bin: External stimuli response > pathogen > pattern-triggered immunity (PTI) network > bacterial elicitor response

Genes assigned to this bin (1):
- CALSI_Maker00000128
